Glycolysis in Mesocricetus auratus

Class: Carbohydrate degradation. Proteins placed by automatic annotation (unreviewed entries).

Sub-pathway: D-glyceraldehyde 3-phosphate and glycerone phosphate from D-glucose
Step 1 of 4: hexokinase (EC 2.7.1.1); glucokinase (EC 2.7.1.2). Genes: Hk1 (A0A1U7QCE3)
  D-glucose + ATP = D-glucose 6-phosphate + ADP + H(+) [RHEA:17825]
  a D-hexose + ATP = a D-hexose 6-phosphate + ADP + H(+) [RHEA:22740]
Step 1 of 4: hexokinase (EC 2.7.1.1); glucokinase (EC 2.7.1.2). Genes: Hk3 (A0A1U7QPV8), Hk2 (A0A1U7R2U6)
  D-glucose + ATP = D-glucose 6-phosphate + ADP + H(+) [RHEA:17825]
  a D-hexose + ATP = a D-hexose 6-phosphate + ADP + H(+) [RHEA:22740]
  D-fructose + ATP = D-fructose 6-phosphate + ADP + H(+) [RHEA:16125]
Step 2 of 4: glucose-6-phosphate isomerase (EC 5.3.1.9). Genes: Gpi (A0A1U7QYI9)
  alpha-D-glucose 6-phosphate = beta-D-fructose 6-phosphate [RHEA:11816]
Step 3 of 4: 6-phosphofructokinase (EC 2.7.1.11). Genes: Pfkm (A0A1U7Q410), Pfkl (A0A1U7QER6)
  beta-D-fructose 6-phosphate + ATP = beta-D-fructose 1,6-bisphosphate + ADP + H(+) [RHEA:16109]
Step 4 of 4: fructose-bisphosphate aldolase (EC 4.1.2.13). Genes: Aldoa (A0A1U7QC12), Aldob (A0A1U7QTF3), Aldoc (A0A1U8C2N2)
  beta-D-fructose 1,6-bisphosphate = D-glyceraldehyde 3-phosphate + dihydroxyacetone phosphate [RHEA:14729]

Sub-pathway: pyruvate from D-glyceraldehyde 3-phosphate
Step 1 of 5: glyceraldehyde-3-phosphate dehydrogenase (phosphorylating) (EC 1.2.1.12); glyceraldehyde-3-phosphate dehydrogenase (NAD(P)(+)) (phosphorylating) (EC 1.2.1.59). Genes: Gapdhs (A0A1U8CFL5)
  D-glyceraldehyde 3-phosphate + phosphate + NAD(+) = (2R)-3-phospho-glyceroyl phosphate + NADH + H(+) [RHEA:10300]
Step 2 of 5: phosphoglycerate kinase (EC 2.7.2.3). Genes: Pgk2 (A0A1U7QEP0)
  (2R)-3-phosphoglycerate + ATP = (2R)-3-phospho-glyceroyl phosphate + ADP [RHEA:14801]
Step 2 of 5: phosphoglycerate kinase (EC 2.7.2.3); non-specific serine/threonine protein kinase (EC 2.7.11.1). Genes: LOC110340293 (A0A3Q0CJ34)
  (2R)-3-phosphoglycerate + ATP = (2R)-3-phospho-glyceroyl phosphate + ADP [RHEA:14801]
  L-seryl-[protein] + ATP = O-phospho-L-seryl-[protein] + ADP + H(+) [RHEA:17989]
Step 4 of 5: phosphopyruvate hydratase (EC 4.2.1.11). Genes: Eno3 (A0A1U7QHC6)
  (2R)-2-phosphoglycerate = phosphoenolpyruvate + H2O [RHEA:10164]
Step 5 of 5: pyruvate kinase (EC 2.7.1.40). Genes: Pkm (A0A3Q0CPN1)
  pyruvate + ATP = phosphoenolpyruvate + ADP + H(+) [RHEA:18157]
Step 5 of 5: pyruvate kinase (EC 2.7.1.40); non-specific protein-tyrosine kinase (EC 2.7.10.2); non-specific serine/threonine protein kinase (EC 2.7.11.1). Genes: Pklr (A0A1U8C9H2)
  pyruvate + ATP = phosphoenolpyruvate + ADP + H(+) [RHEA:18157]
  L-tyrosyl-[protein] + ATP = O-phospho-L-tyrosyl-[protein] + ADP + H(+) [RHEA:10596]
  L-threonyl-[protein] + ATP = O-phospho-L-threonyl-[protein] + ADP + H(+) [RHEA:46608]

Not placed at a step:
Other members. Genes: Eno2 (A0A1U7QH94)
